Base excision repair - Sphingorhabdus lutea
KEGG pathway sphl03410
Organism: Sphingorhabdus lutea (Prokaryotes > Bacteria > Alphaproteobacteria > Sphingorhabdus)
Derived from the reference map by orthology, which does not show that the pathway is active here.
Class: Genetic Information Processing > Replication and repair

[Genes]
* LPB140_05675: endonuclease III [K10773; EC 3.2.2.-, 4.2.99.18]
* LPB140_05075: hypothetical protein [K03575; EC 3.2.2.31]
* LPB140_05750: DNA-formamidopyrimidine glycosylase [K10563; EC 3.2.2.23, 4.2.99.18]
* LPB140_05850: DNA glycosylase [K01247; EC 3.2.2.21]
* LPB140_08820: uracil-DNA glycosylase [K21929; EC 3.2.2.27]
* LPB140_01825: exodeoxyribonuclease III [K01142; EC 3.1.11.2]
* LPB140_11210: exodeoxyribonuclease III [K01142; EC 3.1.11.2]
* LPB140_05095: DNA polymerase I [K02335; EC 2.7.7.7]
* LPB140_00545: single-stranded-DNA-specific exonuclease RecJ [K07462; EC 3.1.-.-]
* LPB140_08975: DNA ligase (NAD(+)) LigA [K01972; EC 6.5.1.2]
